Cyanoamino acid metabolism in Xanthomonas axonopodis Xac29-1
Subsystem of Path2Models BMID000000142062, a genome-scale metabolic model of Xanthomonas axonopodis Xac29-1. It holds 10 reactions and 15 genes.
The model assigns no subsystems; reactions are grouped by the KEGG pathway of their KEGG reaction, so a group may be only a fragment of its pathway. Arrows are two-way because the pipeline did not curate directions.

1. 5,10-Methylenetetrahydrofolate:glycine hydroxymethyltransferase (MNXR2619_i), EC 2.1.2.1
   (6R)-5,10-methylenetetrahydrofolate + H2O + glycine ⇌ L-serine + (6S)-5,6,7,8-tetrahydrofolate  (intracellular)
   Genes: XAC29_03790 or XAC29_15570
   KEGG R00945

2. (5-Glutamyl)-peptide:amino-acid 5-glutamyltransferase (MNXR41383_i), EC 2.3.2.2
   H2O + gamma-Glutamyl-beta-cyanoalanine ⇌ H(+) + 3-cyano-L-alaninate + L-glutamate  (intracellular)
   Genes: XAC29_01565 or XAC29_12825 or XAC29_17570
   KEGG R03970

3. gamma-Glutamyl-beta-aminopropiononitrile amidohydrolase (MNXR59575_i), EC 2.3.2.2
   H2O + gamma-glutamyl-beta-aminopropiononitrile ⇌ β-aminopropionitrile + L-glutamate  (intracellular)
   Genes: XAC29_01565 or XAC29_12825 or XAC29_17570
   KEGG R03971

4. RXN-5341.c (MNXR22682_i), EC 3.2.1.21
   H2O + linamarin ⇌ beta-D-glucose + 2-hydroxy-2-methylpropanenitrile  (intracellular)
   Genes: XAC29_07305 or XAC29_09005 or XAC29_15645 or XAC29_19665 or XAC29_21345
   KEGG R10040

5. RXN-9674.c (MNXR23958_i), EC 3.2.1.21
   beta-D-glucose + (2R)-2-hydroxy-2-methylbutanenitrile ⇌ lotaustralin + H2O  (intracellular)
   Genes: XAC29_07305 or XAC29_09005 or XAC29_15645 or XAC29_19665 or XAC29_21345
   KEGG R10039

6. RXN-9588.c (MNXR12066_i), EC 3.2.1.-, 3.2.1.21
   H2O + dhurrin ⇌ beta-D-glucose + (S)-4-hydroxymandelonitrile  (intracellular)
   Genes: XAC29_07305 or XAC29_09005 or XAC29_15645 or XAC29_19665 or XAC29_21345
   KEGG R10035

7. amygdalin beta-glucosidase (MNXR8496_i), EC 3.2.1.117, 3.2.1.21
   H2O + (R)-amygdalin ⇌ (R)-prunasin + D-glucopyranose  (intracellular)
   Genes: XAC29_07305 or XAC29_09005 or XAC29_15645 or XAC29_19665 or XAC29_21345
   KEGG R02985

8. (R)-Prunasin beta-D-glucohydrolase (MNXR8497_i), EC 3.2.1.118, 3.2.1.21
   H2O + (R)-prunasin ⇌ mandelonitrile + D-glucopyranose  (intracellular)
   Genes: XAC29_07305 or XAC29_09005 or XAC29_15645 or XAC29_19665 or XAC29_21345
   KEGG R02558

9. L-Asparagine amidohydrolase (MNXR842_i), EC 3.5.1.1, 3.5.1.38, 3.5.5.4
   NH4(+) + L-aspartate(1-) ⇌ L-asparagine zwitterion + H2O  (intracellular)
   Genes: XAC29_04740 or XAC29_00255 or XAC29_00300 or XAC29_07235 or XAC29_07445
   KEGG R00485

10. L-aspartate:ammonia ligase (AMP-forming) (MNXR844_i), EC 6.3.1.1, 6.3.5.4
   H(+) + diphosphate(3-) + AMP + L-asparagine zwitterion ⇌ NH4(+) + ATP + L-aspartate(1-)  (intracellular)
   Genes: XAC29_00255 or XAC29_00300 or XAC29_04740 or XAC29_07235 or XAC29_07445
   KEGG R00483

Genes: XAC29_04740, XAC29_00255, XAC29_00300, XAC29_07235, XAC29_07445, XAC29_03790, XAC29_15570, XAC29_01565, XAC29_12825, XAC29_17570, XAC29_07305, XAC29_09005, XAC29_15645, XAC29_19665, XAC29_21345